Organism: Mus musculus (translated from human by orthology)

Regulation collected from pathway and interaction resources:
1. Ar (Androgen receptor) regulates transcription of [this gene product] [HTRIdb; PMID 20610535]
2. Binding partners, no direction known: Sf3b1 [BioGRID, DIP, HINT, IntAct, Lit-BM-17; PMID 11500380, 16432215, 21062891, 27720643, 29360106, 29361316, 30315277, 32494006, 33243851, 33509932, 34822310, 35271311, 38484052, 38658629, 38778104, 12234937, 22365833]

Target: Sf3b6
Identifier: P59708
Protein name: Splicing factor 3B subunit 6